Lipopolysaccharide biosynthesis in Armatimonas rosea

Class: Bacterial outer membrane biogenesis. Proteins placed by automatic annotation (unreviewed entries).

Member: 3-deoxy-8-phosphooctulonate synthase (EC 2.5.1.55). Genes: kdsA (HNQ39_005424, A0A7W9SWN3)
  D-arabinose 5-phosphate + phosphoenolpyruvate + H2O = 3-deoxy-alpha-D-manno-2-octulosonate-8-phosphate + phosphate [RHEA:14053]
